A KEGG organism pathway
Organism: Cellulosimicrobium sp. TH-20 (Prokaryotes > Bacteria > Actinomycetota > Cellulosimicrobium)
Derived from the reference map by orthology, which does not show that the pathway is active here.

Reaction sequence 1 (genes listed for only part of it):
Step 1: GTP => 2,5-Diamino-6-(5-phospho-D-ribosylamino)pyrimidin-4(3H)-one. GTP + 4 H2O <=> Formate + 2,5-Diamino-6-(5-phospho-D-ribosylamino)pyrimidin-4(3H)-one + 2 Orthophosphate (R00425, EC 3.5.4.25). Catalysed by 3,4-dihydroxy 2-butanone 4-phosphate synthase / GTP cyclohydrolase II: B8281_13285.
Step 2: 2,5-Diamino-6-(5-phospho-D-ribosylamino)pyrimidin-4(3H)-one => 5-Amino-6-(5'-phosphoribosylamino)uracil. 2,5-Diamino-6-(5-phospho-D-ribosylamino)pyrimidin-4(3H)-one + H2O <=> 5-Amino-6-(5'-phosphoribosylamino)uracil + Ammonia (R03459, EC 3.5.4.26). Catalysed by diaminohydroxyphosphoribosylaminopyrimidine deaminase / 5-amino-6-(5-phosphoribosylamino)uracil reductase: B8281_13295.
Step 3: 5-Amino-6-(5'-phosphoribosylamino)uracil => 5-Amino-6-(5'-phospho-D-ribitylamino)uracil. 5-Amino-6-(5'-phospho-D-ribitylamino)uracil + NADP+ <=> 5-Amino-6-(5'-phosphoribosylamino)uracil + NADPH + H+ (R03458, EC 1.1.1.193). Catalysed by diaminohydroxyphosphoribosylaminopyrimidine deaminase / 5-amino-6-(5-phosphoribosylamino)uracil reductase: B8281_13295.
Step 4: 5-Amino-6-(5'-phospho-D-ribitylamino)uracil => 5-Amino-6-(1-D-ribitylamino)uracil. Reaction R07280. No gene is listed for this step.
Step 5: New starting compound: D-Ribulose 5-phosphate => L-3,4-Dihydroxybutan-2-one 4-phosphate. D-Ribulose 5-phosphate <=> L-3,4-Dihydroxybutan-2-one 4-phosphate + Formate (R07281, EC 4.1.99.12). Catalysed by 3,4-dihydroxy 2-butanone 4-phosphate synthase / GTP cyclohydrolase II: B8281_13285.
Step 6: 5-Amino-6-(1-D-ribitylamino)uracil + L-3,4-Dihydroxybutan-2-one 4-phosphate => 6,7-Dimethyl-8-(D-ribityl)lumazine. 5-Amino-6-(1-D-ribitylamino)uracil + L-3,4-Dihydroxybutan-2-one 4-phosphate <=> 6,7-Dimethyl-8-(D-ribityl)lumazine + 2 H2O + Orthophosphate (R04457, EC 2.5.1.78). Catalysed by 6,7-dimethyl-8-ribityllumazine synthase: B8281_13280.
Step 7: 6,7-Dimethyl-8-(D-ribityl)lumazine => Riboflavin. 2 6,7-Dimethyl-8-(D-ribityl)lumazine <=> Riboflavin + 5-Amino-6-(1-D-ribitylamino)uracil (R00066, EC 2.5.1.9). Catalysed by riboflavin synthase: B8281_13290.
Step 8: Riboflavin => FMN. ATP + Riboflavin <=> ADP + FMN (R00549, EC 2.7.1.26). Catalysed by riboflavin kinase / FMN adenylyltransferase: B8281_14900.
Step 9: FMN => FAD. ATP + FMN <=> Diphosphate + FAD (R00161, EC 2.7.7.2). Catalysed by riboflavin kinase / FMN adenylyltransferase: B8281_14900.

Further reactions:
FMN => Reduced FMN. Reduced FMN + NADP+ <=> FMN + NADPH + H+ (R05706, EC 1.5.1.38). Catalysed by FMN reductase: B8281_13135, B8281_00750.

The pathway described above: Riboflavin metabolism - Cellulosimicrobium sp. TH-20
KEGG pathway cet00740
Class: Metabolism > Metabolism of cofactors and vitamins
